Biotin biosynthesis in Amycolatopsis orientalis

Class: Cofactor biosynthesis. Proteins placed by automatic annotation (unreviewed entries).

Sub-pathway: 7,8-diaminononanoate from 8-amino-7-oxononanoate (SAM route)
Step 1 of 1: adenosylmethionine--8-amino-7-oxononanoate transaminase (EC 2.6.1.62). Genes: bioA (SD37_27895, A0A193C3Q4)
  (8S)-8-amino-7-oxononanoate + S-adenosyl-L-methionine = S-adenosyl-4-methylsulfanyl-2-oxobutanoate + (7R,8S)-7,8-diammoniononanoate [RHEA:16861]

Sub-pathway: biotin from 7,8-diaminononanoate
Step 1 of 2: dethiobiotin synthase (EC 6.3.3.3). Genes: bioD (SD37_27880, A0A193C3L5)
  (7R,8S)-7,8-diammoniononanoate + CO2 + ATP = (4R,5S)-dethiobiotin + ADP + phosphate + 3 H(+) [RHEA:15805]
Step 2 of 2: biotin synthase (EC 2.8.1.6). Genes: bioB (SD37_27875, A0A193C3E9)
  (4R,5S)-dethiobiotin + (sulfur carrier)-SH + 2 reduced [2Fe-2S]-[ferredoxin] + 2 S-adenosyl-L-methionine = (sulfur carrier)-H + biotin + 2 5'-deoxyadenosine + 2 L-methionine + 2 oxidized [2Fe-2S]-[ferredoxin] [RHEA:22060]
